# Valine, leucine and isoleucine degradation - Chryseobacterium lactis
KEGG pathway clac00280
Organism: Chryseobacterium lactis (Prokaryotes > Bacteria > Bacteroidota > Chryseobacterium)
Projected from a reference pathway through KEGG orthologs, so not all of it need apply to this organism.
Class: Metabolism > Amino acid metabolism

Propanoyl-CoA metabolism, propanoyl-CoA => succinyl-CoA (module M00741, partly present):
Step 1: Propanoyl-CoA => (S)-Methylmalonyl-CoA. Reaction R01859. No gene is listed for this step.
Step 2: (S)-Methylmalonyl-CoA <=> (R)-Methylmalonyl-CoA. (R)-Methylmalonyl-CoA <=> (S)-Methylmalonyl-CoA (R02765, EC 5.1.99.1). Catalysed by methylmalonyl-CoA/ethylmalonyl-CoA epimerase: mce (EG342_09565).
Step 3: (R)-Methylmalonyl-CoA <=> Succinyl-CoA (R00833, EC 5.4.99.2). Catalysed by methylmalonyl-CoA mutase: EG342_04155, EG342_19030.

Further reactions:
- L-Leucine <=> 4-Methyl-2-oxopentanoate. L-Leucine + 2-Oxoglutarate <=> 4-Methyl-2-oxopentanoate + L-Glutamate (R01090, EC 2.6.1.42). Catalysed by branched-chain amino acid aminotransferase: ilvE (EG342_13385), EG342_16205.
- 4-Methyl-2-oxopentanoate + Thiamin diphosphate => 3-Methyl-1-hydroxybutyl-ThPP. 4-Methyl-2-oxopentanoate + Thiamin diphosphate <=> 3-Methyl-1-hydroxybutyl-ThPP + CO2 (R07601, EC 1.2.4.4). Catalysed by 2-oxoisovalerate dehydrogenase E1 component: EG342_13600.
- 3-Methyl-1-hydroxybutyl-ThPP + Enzyme N6-(lipoyl)lysine <=> [Dihydrolipoyllysine-residue (2-methylpropanoyl)transferase] S-(3-methylbutanoyl)dihydrolipoyllysine + Thiamin diphosphate (R07602, EC 1.2.4.4). Catalysed by 2-oxoisovalerate dehydrogenase E1 component: EG342_13600.
- Enzyme N6-(dihydrolipoyl)lysine => Enzyme N6-(lipoyl)lysine. Enzyme N6-(dihydrolipoyl)lysine + NAD+ <=> Enzyme N6-(lipoyl)lysine + NADH + H+ (R07618, EC 1.8.1.4). Catalysed by dihydrolipoyl dehydrogenase: lpdA (EG342_14670), lpdA (EG342_19555), lpdA (EG342_22250).
- 3-Methylcrotonyl-CoA => 3-Methylglutaconyl-CoA. ATP + 3-Methylcrotonyl-CoA + HCO3- <=> ADP + Orthophosphate + 3-Methylglutaconyl-CoA (R04138, EC 6.4.1.4). Catalysed by 3-methylcrotonyl-CoA carboxylase beta subunit: EG342_09070.
- (S)-3-Hydroxy-3-methylglutaryl-CoA => Acetoacetate. (S)-3-Hydroxy-3-methylglutaryl-CoA <=> Acetyl-CoA + Acetoacetate (R01360, EC 4.1.3.4). Catalysed by hydroxymethylglutaryl-CoA lyase: EG342_05975.
- 3-Methyl-2-oxobutanoic acid + Thiamin diphosphate => 2-Methyl-1-hydroxypropyl-ThPP. 3-Methyl-2-oxobutanoic acid + Thiamin diphosphate <=> 2-Methyl-1-hydroxypropyl-ThPP + CO2 (R07599, EC 1.2.4.4). Catalysed by 2-oxoisovalerate dehydrogenase E1 component: EG342_13600.
- 2-Methyl-1-hydroxypropyl-ThPP + Enzyme N6-(lipoyl)lysine <=> [Dihydrolipoyllysine-residue (2-methylpropanoyl)transferase] S-(2-methylpropanoyl)dihydrolipoyllysine + Thiamin diphosphate (R07600, EC 1.2.4.4). Catalysed by 2-oxoisovalerate dehydrogenase E1 component: EG342_13600.
- (S)-3-Methyl-2-oxopentanoic acid + Thiamin diphosphate => 2-Methyl-1-hydroxybutyl-ThPP. (S)-3-Methyl-2-oxopentanoic acid + Thiamin diphosphate <=> 2-Methyl-1-hydroxybutyl-ThPP + CO2 (R07603, EC 1.2.4.4). Catalysed by 2-oxoisovalerate dehydrogenase E1 component: EG342_13600.
- Enzyme N6-(lipoyl)lysine + 2-Methyl-1-hydroxybutyl-ThPP => [Dihydrolipoyllysine-residue (2-methylpropanoyl)transferase] S-(2-methylbutanoyl)dihydrolipoyllysine + Thiamin diphosphate. 2-Methyl-1-hydroxybutyl-ThPP + Enzyme N6-(lipoyl)lysine <=> [Dihydrolipoyllysine-residue (2-methylpropanoyl)transferase] S-(2-methylbutanoyl)dihydrolipoyllysine + Thiamin diphosphate (R07604, EC 1.2.4.4). Catalysed by 2-oxoisovalerate dehydrogenase E1 component: EG342_13600.
- 2-Methylacetoacetyl-CoA => Propanoyl-CoA + Acetyl-CoA. Propanoyl-CoA + Acetyl-CoA <=> CoA + 2-Methylacetoacetyl-CoA (R00927, EC 2.3.1.16). Catalysed by acetyl-CoA acyltransferase: EG342_16895.
- Acetyl-CoA <=> Acetoacetyl-CoA. 2 Acetyl-CoA <=> CoA + Acetoacetyl-CoA (R00238, EC 2.3.1.16, 2.3.1.9). Catalysed by acetyl-CoA C-acetyltransferase: EG342_06530, EG342_16720, EG342_18940; acetyl-CoA acyltransferase: EG342_16895.
- Acetyl-CoA + Acetoacetyl-CoA => (S)-3-Hydroxy-3-methylglutaryl-CoA. (S)-3-Hydroxy-3-methylglutaryl-CoA + CoA <=> Acetyl-CoA + H2O + Acetoacetyl-CoA (R01978, EC 2.3.3.10). Catalysed by hydroxymethylglutaryl-CoA synthase: EG342_24275.
- (S)-3-Hydroxyisobutyrate <=> (S)-Methylmalonate semialdehyde. (S)-3-Hydroxyisobutyrate + NAD+ <=> (S)-Methylmalonate semialdehyde + NADH + H+ (R05066, EC 1.1.1.31). Catalysed by 3-hydroxyisobutyrate dehydrogenase: mmsB (EG342_18310).
- (S)-Methylmalonate semialdehyde => Methylmalonate. (S)-Methylmalonate semialdehyde + NAD+ + H2O <=> Methylmalonate + NADH + H+ (R03869, EC 1.2.1.3). Catalysed by aldehyde dehydrogenase (NAD+): EG342_02515, EG342_18010, EG342_19205, EG342_23430.
- Acetoacetate <=> Acetoacetyl-CoA. Succinyl-CoA + Acetoacetate <=> Succinate + Acetoacetyl-CoA (R00410, EC 2.8.3.5). Catalysed by 3-oxoacid CoA-transferase subunit A: EG342_13850; 3-oxoacid CoA-transferase subunit B: EG342_13860.
- L-Valine <=> 3-Methyl-2-oxobutanoic acid. L-Valine + 2-Oxoglutarate <=> 3-Methyl-2-oxobutanoic acid + L-Glutamate (R01214, EC 2.6.1.42). Catalysed by branched-chain amino acid aminotransferase: ilvE, EG342_16205.
- 2-Methyl-3-oxopropanoate => Propanoyl-CoA. 2-Methyl-3-oxopropanoate + CoA + NAD+ <=> Propanoyl-CoA + CO2 + NADH + H+ (R00922, EC 1.2.1.27). Catalysed by malonate-semialdehyde dehydrogenase (acetylating) / methylmalonate-semialdehyde dehydrogenase: EG342_09290, EG342_18295.
- L-Isoleucine <=> (S)-3-Methyl-2-oxopentanoic acid. L-Isoleucine + 2-Oxoglutarate <=> (S)-3-Methyl-2-oxopentanoic acid + L-Glutamate (R02199, EC 2.6.1.42). Catalysed by branched-chain amino acid aminotransferase: ilvE, EG342_16205.
